EMBL GEMs Porphyrobacter donghaensis CCH1 A1: Glycine and Serine Metabolism
Organism: Porphyrobacter donghaensis CCH1 A1
8 reactions and 8 genes.
The model file names no subsystems; reactions are grouped by the subsystem or pathway that their identifiers have in BiGG, VMH, KEGG or MetaCyc, so a group may be only a fragment of its pathway.

reaction | equation | compartment | EC | gene rule | PMID
DSERDHr: D-serine dehydrogenase | NADP+ + D-Serine <-> 2-Aminomalonate semialdehyde + H+ + NADPH | cytosol | - | WP_073974319.1 | -
LSERDHr: L-serine dehydrogenase | NADP+ + L-Serine <-> 2-Aminomalonate semialdehyde + H+ + NADPH | cytosol | 1.1.1.276 | WP_066210282.1 or WP_073974319.1 | -
PGCD: Phosphoglycerate dehydrogenase | 3-Phospho-D-glycerate + NAD+ -> 3-Phosphohydroxypyruvate + H+ + NADH | cytosol | 1.1.1.95 | WP_073975051.1 | -
PSERT: Phosphoserine transaminase | 3-Phosphohydroxypyruvate + L-Glutamate -> 2-Oxoglutarate + O-Phospho-L-serine | cytosol | 2.6.1.52 | WP_073975044.1 | -
PSP_L: Phosphoserine phosphatase (L-serine) | H2O + O-Phospho-L-serine -> Phosphate + L-Serine | cytosol | 3.1.3.3 | WP_073975493.1 | -
GHMT2r: Glycine hydroxymethyltransferase, reversible | L-Serine + 5,6,7,8-Tetrahydrofolate <-> Glycine + H2O + 5,10-Methylenetetrahydrofolate | cytosol | 2.1.2.1 | WP_073976037.1 | -
GLYAT: Glycine C-acetyltransferase | Acetyl-CoA + Glycine <-> L-2-Amino-3-oxobutanoate + CoA | cytosol | 2.3.1.37 | WP_073973244.1 | -
SERD_L: L-serine deaminase | L-Serine -> Ammonium + Pyruvate | cytosol | 4.3.1.19 | WP_073974460.1 | -